Selenocompound metabolism - Bipolaris oryzae
KEGG pathway bor00450
Organism: Bipolaris oryzae (Eukaryotes > Fungi > Ascomycetes > Dothideomycetes)
The steps and any description are KEGG's general ones. This genome's genes are matched to them by orthology.
Class: Metabolism > Metabolism of other amino acids

[Reactions]
- Selenate => Adenylyl selenate. ATP + Selenate <=> Diphosphate + Adenylyl selenate (R04929, EC 2.7.7.4). Catalysed by sulfate adenylyltransferase: COCMIDRAFT_34634.
- Se-Methyl-L-selenocysteine => Methaneselenol. Se-Methyl-L-selenocysteine + H2O <=> Pyruvate + Ammonia + Methaneselenol (R09366, EC 4.4.1.1). Catalysed by cystathionine gamma-lyase: COCMIDRAFT_86631.
- L-Selenocysteine => L-Selenocystathionine. O-Phosphorylhomoserine + L-Selenocysteine <=> L-Selenocystathionine + Orthophosphate (R04944, EC 2.5.1.48). Catalysed by cystathionine gamma-synthase: COCMIDRAFT_23820.
- L-Selenocystathionine => Selenohomocysteine. L-Selenocystathionine + H2O <=> Selenohomocysteine + Ammonia + Pyruvate (R04941, EC 4.4.1.13). Catalysed by cysteine-S-conjugate beta-lyase: COCMIDRAFT_2541.
- Selenohomocysteine => L-Selenomethionine. Selenohomocysteine + 5-Methyltetrahydropteroyltri-L-glutamate <=> L-Selenomethionine + Tetrahydropteroyltri-L-glutamate (R09365, EC 2.1.1.14). Catalysed by 5-methyltetrahydropteroyltriglutamate--homocysteine methyltransferase: COCMIDRAFT_4059.
- L-Selenomethionine => Methaneselenol. L-Selenomethionine + H2O <=> Methaneselenol + Ammonia + 2-Oxobutanoate (R04770, EC 4.4.1.1). Catalysed by cystathionine gamma-lyase: COCMIDRAFT_86631.
- L-Selenomethionine => Selenomethionyl-tRNA(Met). ATP + L-Selenomethionine + tRNA(Met) <=> AMP + Diphosphate + Selenomethionyl-tRNA(Met) (R04773, EC 6.1.1.10). Catalysed by methionyl-tRNA synthetase: COCMIDRAFT_104823, COCMIDRAFT_91482.
- L-Selenocysteine => L-Selenocystathionine. O-Succinyl-L-homoserine + L-Selenocysteine <=> L-Selenocystathionine + Succinate (R04946, EC 2.5.1.48). Catalysed by cystathionine gamma-synthase: COCMIDRAFT_23820.
- Selenite => Hydrogen selenide. Hydrogen selenide + 3 NADP+ + 3 H2O <=> Selenite + 3 NADPH + 5 H+ (R03596, EC 1.8.1.9). Catalysed by thioredoxin reductase (NADPH): COCMIDRAFT_23543.
- Methylselenic acid => Methaneselenol. 2 NADPH + 2 H+ + Methylselenic acid <=> 2 NADP+ + 2 H2O + Methaneselenol (R09372, EC 1.8.1.9). Catalysed by thioredoxin reductase (NADPH): COCMIDRAFT_23543.
